One subsystem of Path2Models BMID000000140798, a genome-scale metabolic model of Rickettsia rickettsii (strain Sheila Smith): 6 reactions and 7 genes.
The model assigns no subsystems; reactions are grouped by the KEGG pathway of their KEGG reaction, so a group may be only a fragment of its pathway. Arrows are two-way because the pipeline did not curate directions.

1. pyruvate:thiamin diphosphate acetaldehydetransferase (decarboxylating), EC 1.2.4.1, 2.2.1.6, 4.1.1.1
   H(+) + H(+) + pyruvate + Thiamine diphosphate <-> CO(2) + 2-Hydroxyethyl-ThPP  (intracellular)
   Genes: pdhA or A1G_RS01790 or A1G_RS03520 or lpdA or lpdA

2. R03270, EC 1.2.4.1
   H(+) + [Dihydrolipoyllysine-residue acetyltransferase] S-acetyldihydrolipoyllysine + Thiamine diphosphate <-> 2-Hydroxyethyl-ThPP + Enzyme N6-(lipoyl)lysine  (intracellular)
   Genes: pdhA or A1G_RS01790 or A1G_RS03520 or lpdA or lpdA

3. enzyme N6-(dihydrolipoyl)lysine:NAD+ oxidoreductase, EC 1.8.1.4
   H(+) + NADH(2-) + Enzyme N6-(lipoyl)lysine <-> dihydrolipoylprotein + NAD(+)  (intracellular)
   Genes: lpdA or lpdA or odhB or A1G_RS01180 or pdhA or A1G_RS01790 or A1G_RS03520

4. acetyl-CoA:enzyme N6-(dihydrolipoyl)lysine S-acetyltransferase, EC 2.3.1.12
   dihydrolipoylprotein + acetyl-CoA(4-) <-> CoA + [Dihydrolipoyllysine-residue acetyltransferase] S-acetyldihydrolipoyllysine  (intracellular)
   Genes: A1G_RS03520 or pdhA or A1G_RS01790 or lpdA or lpdA

5. pyruvate:ferredoxin 2-oxidoreductase (CoA-acetylating), EC 1.2.7.-, 1.2.7.1
   H(+) + CO(2) + reduced ferredoxin + acetyl-CoA(4-) <-> CoA + oxidized ferredoxin + pyruvate  (intracellular)
   Genes: pdhA or A1G_RS01790 or A1G_RS03520 or lpdA or lpdA

6. ATP:pyruvate 2-O-phosphotransferase, EC 2.7.1.40
   pyruvate + ATP <-> H(+) + ADP + phosphoenolpyruvate  (intracellular)
   Genes: ndk

Subsystem: Glycolysis / Gluconeogenesis